Acetoin degradation in Planomonospora parontospora subsp. sphaerica

Class: Ketone degradation. Proteins placed by automatic annotation (unreviewed entries).

Other members. Genes: PS9374_03678 (A0A171DD00)
